# Phosphotransferase system (PTS) - Acinetobacter chinensis
KEGG pathway achi02060
Organism: Acinetobacter chinensis (Prokaryotes > Bacteria > other Gammaproteobacteria > Acinetobacter)
Projected from a reference pathway through KEGG orthologs, so not all of it need apply to this organism.
Class: Environmental Information Processing > Membrane transport

The phosphoenolpyruvate (PEP)-dependent phosphotransferase system (PTS) is a major mechanism used by bacteria for uptake of carbohydrates, particularly hexoses, hexitols, and disaccharides, where the source of energy is from PEP. The PTS consists of two general components, enzyme I (EI) and histidine phosphocarrier protein (HPr), and of membrane-bound sugar specific permeases (enzymes II). Each enzyme II (EII) complex consists of one or two hydrophobic integral membrane domains (domains C and D) and two hydrophilic domains (domains A and B). EII complexes may exist as distinct proteins or as a single multidomain protein. The PTS catalyzes the uptake of carbohydrates and their conversion into their respective phosphoesters during transport. There are four successive phosphoryl transfers in the PTS. Initial autophosphorylation of EI, using PEP as a substrate, is followed by transfer of the phosphoryl group from EI to HPr. EIIA catalyzes the self-phosphoryl transfer from HPr after which the phosphoryl group is transferred to histidine or cysteine residues of EIIB. The sugar is transported through the membrane-bound EIIC and is phosphorylated by the appropriate sugar-specific EIIB.

[Interactions and regulation (reference wiring, genes placed by orthology)]
* ptsP activates CDG60_15085 [ptsO] by phosphorylation.

[Genes]
* ptsP (CDG60_03105): phosphoenolpyruvate-protein phosphotransferase PtsP [K08484; EC 2.7.3.9]
* CDG60_15085: HPr family phosphocarrier protein [K08485]
